# Pdcd7
Organism: Mus musculus (translated from human by orthology)
Identifier: Q3U2X6

Regulation collected from pathway and interaction resources:
1. Binding partners, no direction known: Fez1 [HINT, HPRD, Lit-BM-17, SPIKE; PMID 16484223, 16169070]; Hap1 [HPRD, SPIKE; PMID 16169070, 16713569]